maker-scaffold03527-augustus-gene-0.20 targets (part 2 of 2)
Castanea mollissima, PlantRegMap

Genes with the motif in their promoter, continued:
g61304 maker-scaffold02847-augustus-gene-0.22 g6334 g51441 g19940 g50504 g33930 g10011 g4057 g18391 g32516 g16359 augustus_masked-scaffold11108-abinit-gene-0.5 maker-scaffold25388-snap-gene-0.4 g4822 g53120 maker-scaffold00480-snap-gene-0.38 g61570 g35865 augustus_masked-scaffold13590-abinit-gene-0.0 g16346 g35225 augustus_masked-scaffold04572-abinit-gene-0.3 g15540 maker-scaffold06156-augustus-gene-0.9
augustus_masked-scaffold04489-abinit-gene-0.4 g45799 g12073 maker-scaffold00550-snap-gene-0.38 maker-scaffold06197-augustus-gene-0.7 g48163 maker-scaffold05416-augustus-gene-0.15 g41443 snap_masked-scaffold12719-abinit-gene-0.8 maker-scaffold17540-augustus-gene-0.6 g31435 g66359 g44391 g42218 g32083 g46611 g21917 maker-scaffold00086-snap-gene-1.59 maker-scaffold08991-augustus-gene-0.8 g29589 g20404 maker-scaffold00399-snap-gene-1.22 g22914 maker-scaffold05721-augustus-gene-0.23 g28866
g9427 g56092 g11734 g37435 g64794 maker-scaffold05409-snap-gene-0.16 g19916 maker-scaffold02715-snap-gene-0.23 g72737 maker-scaffold00084-snap-gene-0.31 g35411 g2987 maker-scaffold11314-augustus-gene-0.5 maker-scaffold10504-snap-gene-0.8 g47158 g13720 augustus_masked-scaffold14182-abinit-gene-0.2 g39595 g63343 maker-scaffold12589-snap-gene-0.10 g67473 g31930 augustus_masked-scaffold07220-abinit-gene-0.3 g59827 g70007
augustus_masked-scaffold11440-abinit-gene-0.0 augustus_masked-scaffold00329-abinit-gene-0.1 snap_masked-scaffold04017-abinit-gene-0.14 g53505 maker-scaffold05577-augustus-gene-0.15 g57143 g77581 g11652 g37873 g72162 augustus_masked-scaffold07248-abinit-gene-0.0 maker-scaffold04001-snap-gene-0.18 maker-scaffold00412-augustus-gene-0.27 g43374 g27565 g10505 g30723 augustus_masked-scaffold08455-abinit-gene-0.0 g18651 g12615 g8813 g12113 g100 g16110 augustus_masked-scaffold02151-abinit-gene-0.3
g57427 g19665 snap_masked-scaffold02791-abinit-gene-0.9 g71610 g7141 g76000 g35475 g76006 g42850 augustus_masked-scaffold21631-abinit-gene-0.0 g27220 g53812 g2367 g59682 g3155 maker-scaffold01478-augustus-gene-0.36 maker-scaffold04187-snap-gene-0.28 maker-scaffold04157-augustus-gene-0.14 maker-scaffold06077-snap-gene-0.14 g47392 g33979 g25590 maker-scaffold07960-augustus-gene-0.16 g11872 maker-scaffold06594-snap-gene-0.24
maker-scaffold07378-snap-gene-0.6 maker-scaffold03673-snap-gene-0.35 augustus_masked-scaffold00073-abinit-gene-1.13 maker-scaffold05138-snap-gene-0.15 g23804 g56289 g42174 g17762 g6331 g31357 g24303 maker-scaffold05364-augustus-gene-0.7 g39692 g36333 g7446 augustus_masked-scaffold00596-abinit-gene-0.24 g53749 maker-scaffold01754-augustus-gene-0.26 augustus_masked-scaffold00885-abinit-gene-0.1 g51082 maker-scaffold00996-augustus-gene-0.38 g47405 g48602 g14187 augustus_masked-scaffold01556-abinit-gene-0.2
g73573 g17785 maker-scaffold00038-snap-gene-1.33 g5506 maker-scaffold00700-augustus-gene-0.43 g22360 g373 augustus_masked-scaffold00101-abinit-gene-1.2 g54758 maker-scaffold00724-augustus-gene-0.41 g46974 g3311 g20442 augustus_masked-scaffold13404-abinit-gene-0.0 g25650 g46131 maker-scaffold02582-snap-gene-0.33 augustus_masked-scaffold03795-abinit-gene-0.3 augustus_masked-scaffold38732-abinit-gene-0.0 g36520 g69241 g24402 g21206 g15479 g43886
maker-scaffold06182-augustus-gene-0.6 g19412 maker-scaffold03178-augustus-gene-0.15 g47338 g19889 maker-scaffold00714-augustus-gene-0.37 maker-scaffold01609-augustus-gene-0.35 maker-scaffold06104-augustus-gene-0.15 g39174 g22512 g58899 maker-scaffold00302-snap-gene-0.45 maker-scaffold16404-snap-gene-0.7 g72231 g17338 augustus_masked-scaffold13436-abinit-gene-0.0 g37058 augustus_masked-scaffold16907-abinit-gene-0.0 maker-scaffold00508-augustus-gene-0.36 snap_masked-scaffold00117-abinit-gene-0.15 g2087 g52057 maker-scaffold04251-snap-gene-0.20 g59243 maker-scaffold01558-snap-gene-0.26
g34288 g69546 g35343 g66286 g54198 maker-scaffold06763-snap-gene-0.9 maker-scaffold04969-snap-gene-0.19 g32307 g4155 augustus_masked-scaffold03384-abinit-gene-0.3 augustus_masked-scaffold02107-abinit-gene-0.2 g42402 maker-scaffold00980-snap-gene-0.42 g6637 g35398 maker-scaffold05767-augustus-gene-0.18 g55768 g33615 maker-scaffold03511-augustus-gene-0.17 augustus_masked-scaffold25091-abinit-gene-0.0 maker-scaffold01884-snap-gene-0.31 maker-scaffold05807-augustus-gene-0.12 g36610 g24018 g66453
g54982 g28932 g22546 maker-scaffold00698-augustus-gene-0.32 g25715 g52904 g56491 g69614 maker-scaffold00352-augustus-gene-1.21 g24888 g34 maker-scaffold01154-snap-gene-0.40 g22714 g19722 maker-scaffold04679-augustus-gene-0.18 g33781 augustus_masked-scaffold05676-abinit-gene-0.0 snap_masked-scaffold01359-abinit-gene-0.21 maker-scaffold01124-snap-gene-0.33 g67514 augustus_masked-scaffold07719-abinit-gene-0.1 g54950 g23367 maker-scaffold18320-snap-gene-0.6 snap_masked-scaffold00008-abinit-gene-0.22
maker-scaffold07815-snap-gene-0.9 maker-scaffold02563-augustus-gene-0.14 augustus_masked-scaffold03531-abinit-gene-0.0 g8295 maker-scaffold01089-augustus-gene-0.36 augustus_masked-scaffold01205-abinit-gene-0.0 snap_masked-scaffold00479-abinit-gene-1.6 g21992 g17451 maker-scaffold00795-snap-gene-0.54 maker-scaffold11346-snap-gene-0.7 maker-scaffold03445-augustus-gene-0.20 g28546 maker-scaffold09359-snap-gene-0.11 g72039 maker-scaffold10653-snap-gene-0.14 g45872 g15114 maker-scaffold03410-snap-gene-0.23 maker-scaffold04727-snap-gene-0.22 maker-scaffold20314-augustus-gene-0.4 g26996 g2294 g18850 maker-scaffold34022-augustus-gene-0.2
g21821 g58166 g56305 g26106 g46865 g16091 maker-scaffold00441-snap-gene-1.21 g29040 g35919 g40648 snap_masked-scaffold02419-abinit-gene-0.15 augustus_masked-scaffold02675-abinit-gene-0.0 g17723 g77452 augustus_masked-scaffold10699-abinit-gene-0.1 g57549 g23743 g51925 g23307 maker-scaffold02385-snap-gene-0.21 g1590 g51546 augustus_masked-scaffold06368-abinit-gene-0.7 maker-scaffold02642-augustus-gene-0.23 augustus_masked-scaffold18933-abinit-gene-0.0
g20394 g63075 g55110 g57052 g26578 g8142 maker-scaffold06087-snap-gene-0.8 g44941 g8198 augustus_masked-scaffold00008-abinit-gene-0.1 g50880 g47050 maker-scaffold05516-augustus-gene-0.8 g48830 g728 g40469 g2820 g27741 g53051 g21065 g69547 g6803 g25741 g25234 g14883
maker-scaffold02563-augustus-gene-0.16 augustus_masked-scaffold11877-abinit-gene-0.1 g71735 maker-scaffold03016-augustus-gene-0.16 maker-scaffold00319-snap-gene-0.44 g32791 g7285 maker-scaffold02900-augustus-gene-0.22 g2035 maker-scaffold05975-snap-gene-0.16 augustus_masked-scaffold10126-abinit-gene-0.0 g52459 g66891 g18871 g36247 g9107 maker-scaffold07955-augustus-gene-0.13 g29123 g25079 maker-scaffold33222-snap-gene-0.1 g35297 g20962 g3664 maker-scaffold11678-snap-gene-0.10 g53598
g14195 snap_masked-scaffold13872-abinit-gene-0.3 maker-scaffold01757-augustus-gene-0.35 g17816 g54026 g2233 augustus_masked-scaffold05663-abinit-gene-0.2 g1332 g44909 g18801 g17228 g23939 g9698 maker-scaffold04264-augustus-gene-0.12 snap_masked-scaffold06475-abinit-gene-0.5 g18033 g66774 g13872 g27116 augustus_masked-scaffold06296-abinit-gene-0.5 g52798 g24643 g71444 g34385 maker-scaffold04701-snap-gene-0.17
g65823 g56116 g16548 g55425 g14256 g28595 g42196 maker-scaffold03463-augustus-gene-0.16 maker-scaffold01023-augustus-gene-0.26 g2476 g20553 g61577 maker-scaffold01989-snap-gene-0.25 snap_masked-scaffold33747-abinit-gene-0.1 g44276 g30553 g40878 maker-scaffold00227-augustus-gene-0.34 g2781 g66111 g13082 maker-scaffold16401-snap-gene-0.6 maker-scaffold02038-augustus-gene-0.22 g47627 g61390
g53886 augustus_masked-scaffold01326-abinit-gene-0.4 g63483 g50707 g43771 maker-scaffold14764-snap-gene-0.4 g67265 g4946 g18786 g50273 g41623 g34060 g14823 g64064 g36128 g31829 maker-scaffold00103-snap-gene-1.35 g56831 augustus_masked-scaffold01127-abinit-gene-0.11 g7830 maker-scaffold00068-snap-gene-0.50 g50587 snap_masked-scaffold01933-abinit-gene-0.14 maker-scaffold03068-augustus-gene-0.12 maker-scaffold03052-augustus-gene-0.22
g58725 g42287 g6695 snap_masked-scaffold00059-abinit-gene-1.19 g24271 augustus_masked-scaffold02171-abinit-gene-0.0 maker-scaffold00902-snap-gene-0.53 g58942 g8 g19166 g5782 g66452 g28573 g27420 g8294 g61655 g16075 maker-scaffold30232-snap-gene-0.4 g37220 g68656 snap_masked-scaffold10554-abinit-gene-0.10 augustus_masked-scaffold06742-abinit-gene-0.5 g10204 g40037 maker-scaffold12566-snap-gene-0.9
maker-scaffold08605-snap-gene-0.12 maker-scaffold09571-snap-gene-0.8 g45892 g37571 g23306 g13573 g41954 snap_masked-scaffold04629-abinit-gene-0.8 g3583 maker-scaffold03879-augustus-gene-0.17 g7093 g26000 g30631 g8978 maker-scaffold19684-augustus-gene-0.5 g44318 g1308 g33975 maker-scaffold33738-snap-gene-0.3 g50415 g28299 g1342 g56157 g56727 g835
maker-scaffold05433-snap-gene-0.18 g56268 maker-scaffold02830-augustus-gene-0.24 augustus_masked-scaffold35840-abinit-gene-0.0 g43534 g35537 maker-scaffold00261-snap-gene-0.33 maker-scaffold24012-snap-gene-0.1 g23617 maker-scaffold08836-snap-gene-0.11 g69647 g67215 augustus_masked-scaffold09351-abinit-gene-0.1 snap_masked-scaffold00292-abinit-gene-1.15 augustus_masked-scaffold13811-abinit-gene-0.0 g57232 maker-scaffold11380-snap-gene-0.9 g42291 g50128 g11864 snap_masked-scaffold01911-abinit-gene-0.23 g1432 g61438 g76375 g5496
maker-scaffold17049-snap-gene-0.6 g25981 maker-scaffold09588-snap-gene-0.8 g34603 g48736 g53101 maker-scaffold02043-snap-gene-0.28 g75971 maker-scaffold01653-augustus-gene-0.31 augustus_masked-scaffold08426-abinit-gene-0.1 g16048 g24296 g37323 g12258 g25034 g39405 g60857 g6993 snap_masked-scaffold16401-abinit-gene-0.3 g17234 g42492 snap_masked-scaffold00271-abinit-gene-0.17 g45386 g4895 g10842
g21265 maker-scaffold07572-augustus-gene-0.13 g36663 g1130 g54828 maker-scaffold02650-augustus-gene-0.19 maker-scaffold12023-snap-gene-0.12 maker-scaffold00573-augustus-gene-0.32 g6076 g8415 augustus_masked-scaffold06495-abinit-gene-0.1 g787 g65142 g23905 maker-scaffold01507-augustus-gene-0.27 g4808 g68847 g66669 g385 g15976 g17283 augustus_masked-scaffold03567-abinit-gene-0.2 g2007 augustus_masked-scaffold26103-abinit-gene-0.0 g32629
g22995 g20361 augustus_masked-scaffold04528-abinit-gene-0.5 augustus_masked-scaffold00371-abinit-gene-0.6 augustus_masked-scaffold06558-abinit-gene-0.0 g52065 g10285 g18370 maker-scaffold03214-snap-gene-0.19 g57937 maker-scaffold01462-snap-gene-0.33 maker-scaffold00063-snap-gene-1.47 snap_masked-scaffold02091-abinit-gene-0.8 augustus_masked-scaffold01219-abinit-gene-0.1 g76507 g60017 maker-scaffold07300-augustus-gene-0.6 augustus_masked-scaffold02266-abinit-gene-0.3 g12554 augustus_masked-scaffold02257-abinit-gene-0.10 maker-scaffold04394-snap-gene-0.14 maker-scaffold00449-snap-gene-0.46 augustus_masked-scaffold02060-abinit-gene-0.3 maker-scaffold00324-augustus-gene-1.17 maker-scaffold00232-augustus-gene-0.39
maker-scaffold00344-snap-gene-1.15 g60412 maker-scaffold00436-augustus-gene-1.7 g68053 g25349 g26414 g66401 g50750 augustus_masked-scaffold02452-abinit-gene-0.0 snap_masked-scaffold04813-abinit-gene-0.11 g59527 g39836 g47251 g2666 maker-scaffold06015-snap-gene-0.13 g22615 snap_masked-scaffold00526-abinit-gene-0.24 maker-scaffold05101-snap-gene-0.16 augustus_masked-scaffold00081-abinit-gene-1.2 maker-scaffold01298-augustus-gene-0.29 g23151 g29628 g50489 g4542 g4267
g50548 g80324 g30149 maker-scaffold07387-snap-gene-0.17 maker-scaffold02503-snap-gene-0.14 maker-scaffold01577-augustus-gene-0.36 maker-scaffold14909-augustus-gene-0.5 g29007 g55175 g1357 maker-scaffold06512-snap-gene-0.15 maker-scaffold09919-augustus-gene-0.10 g60151 g24862 g10640 g10710 g48409 g12231 g45793 g37657 g57699 g1233 maker-scaffold10895-augustus-gene-0.2 augustus_masked-scaffold01016-abinit-gene-0.13 g55202
g62076 g63637 g71844 g25789 maker-scaffold01850-snap-gene-0.26 snap_masked-scaffold07088-abinit-gene-0.13 augustus_masked-scaffold09283-abinit-gene-0.0 maker-scaffold01716-augustus-gene-0.33 maker-scaffold03683-snap-gene-0.28 g54477 augustus_masked-scaffold01807-abinit-gene-0.2 maker-scaffold00757-snap-gene-0.68 g25354 snap_masked-scaffold00674-abinit-gene-0.28 maker-scaffold02676-augustus-gene-0.33 g11962 maker-scaffold00992-augustus-gene-0.45 snap_masked-scaffold22727-abinit-gene-0.2 g18783 maker-scaffold00940-snap-gene-0.47 g79110 maker-scaffold01209-snap-gene-0.38 g34227 maker-scaffold00218-snap-gene-1.38 maker-scaffold02453-snap-gene-0.24
augustus_masked-scaffold01486-abinit-gene-0.6 g77863 g18548 maker-scaffold03316-augustus-gene-0.16 g75383 maker-scaffold16437-snap-gene-0.5 maker-scaffold00573-augustus-gene-0.31 maker-scaffold00226-snap-gene-1.26 maker-scaffold05071-snap-gene-0.20 g51628 snap_masked-scaffold00526-abinit-gene-0.16 maker-scaffold06957-augustus-gene-0.11 g67714 g2917 maker-scaffold00055-augustus-gene-1.38 maker-scaffold02755-augustus-gene-0.17 g67469 snap_masked-scaffold01193-abinit-gene-0.28 maker-scaffold02967-snap-gene-0.23 maker-scaffold10502-snap-gene-0.11 maker-scaffold01780-snap-gene-0.22 g45126 maker-scaffold01253-augustus-gene-0.23 maker-scaffold12985-snap-gene-0.5 maker-scaffold14319-augustus-gene-0.10
g15982 g13162 g70782 maker-scaffold15629-snap-gene-0.6 snap_masked-scaffold00198-abinit-gene-0.26 g680 g4055 g43089 maker-scaffold18455-snap-gene-0.7 g60430 g65070 augustus_masked-scaffold16921-abinit-gene-0.0 maker-scaffold01317-snap-gene-0.34 maker-scaffold00094-snap-gene-0.33 g13829 g24692 g6884 g67434 g61064 maker-scaffold03514-snap-gene-0.13 g71090 maker-scaffold04883-augustus-gene-0.17 g29285 g14504 g56608
augustus_masked-scaffold24368-abinit-gene-0.0 g26937 g47925 g11522 maker-scaffold09672-snap-gene-0.14 g68549 g44621 g37764 g46517 g27924 g42086 g18305 g67582 g58095 g46101 g21416 g26494 maker-scaffold02002-augustus-gene-0.33 maker-scaffold01858-snap-gene-0.36 g26529 g79230 maker-scaffold00052-augustus-gene-0.28 g64 g61729 g11158
g58213 g15389 maker-scaffold00121-snap-gene-1.34 g9758 g14210 maker-scaffold05554-augustus-gene-0.13 g55429 g27349 maker-scaffold17765-snap-gene-0.8 g70590 g9736 g29773 augustus_masked-scaffold10090-abinit-gene-0.0 maker-scaffold00892-augustus-gene-0.48 g1781 g16266 snap_masked-scaffold32998-abinit-gene-0.1 g79803 augustus_masked-scaffold00895-abinit-gene-0.8 maker-scaffold18414-augustus-gene-0.5 g6246 snap_masked-scaffold14302-abinit-gene-0.2 snap_masked-scaffold00910-abinit-gene-0.27 maker-scaffold02070-snap-gene-0.34 maker-scaffold00419-augustus-gene-0.36
maker-scaffold01014-augustus-gene-0.39 g18928 g7308 g63476 augustus_masked-scaffold04403-abinit-gene-0.2 maker-scaffold10187-snap-gene-0.9 maker-scaffold01955-snap-gene-0.32 maker-scaffold13459-augustus-gene-0.7 g36903 g52632 maker-scaffold04286-augustus-gene-0.19 maker-scaffold06007-augustus-gene-0.21 maker-scaffold05653-augustus-gene-0.21 g45288 maker-scaffold07703-snap-gene-0.9 maker-scaffold05576-snap-gene-0.22 g18800 g1743 g52907 g17836 g18947 g6073 g66833 augustus_masked-scaffold23039-abinit-gene-0.0 snap_masked-scaffold20207-abinit-gene-0.1
g11501 g9164 g68094 g21633 g28564 g43887 g55421 g6127 g5531 g29570 g46600 g45767 g6355 g36462 g31054 g12725 g52985 g9191 g6621 g44166 g39818 maker-scaffold10490-augustus-gene-0.9 maker-scaffold00014-snap-gene-1.47 g60303 g1665
g18859 maker-scaffold01947-augustus-gene-0.37 maker-scaffold20937-augustus-gene-0.3 g71862 g1072 maker-scaffold13738-snap-gene-0.6 maker-scaffold00328-augustus-gene-0.40 maker-scaffold08040-snap-gene-0.6 g4156 g59143 maker-scaffold00957-snap-gene-0.46 g9240 g15794 snap_masked-scaffold00446-abinit-gene-1.10 maker-scaffold01264-snap-gene-0.53 snap_masked-scaffold00561-abinit-gene-0.39 maker-scaffold02424-snap-gene-0.20 g40763 g44431 maker-scaffold00504-augustus-gene-0.20 g49176 g14796 maker-scaffold09737-snap-gene-0.11 g50593 maker-scaffold00119-snap-gene-1.35
maker-scaffold00314-augustus-gene-0.32 maker-scaffold13214-snap-gene-0.7 maker-scaffold00652-snap-gene-0.43 augustus_masked-scaffold06167-abinit-gene-0.0 g21053 g64023 g13499 maker-scaffold02934-augustus-gene-0.36 maker-scaffold05767-augustus-gene-0.19 g16739 g13746 maker-scaffold02272-augustus-gene-0.37 snap_masked-scaffold01455-abinit-gene-0.30 g54703 maker-scaffold07677-snap-gene-0.15 g6643 g38408 snap_masked-scaffold05402-abinit-gene-0.18 g44373 g75773 g47299 snap_masked-scaffold00182-abinit-gene-1.13 g51800 maker-scaffold00335-snap-gene-1.7 g51626
g24309 g40643 g19612 maker-scaffold02606-snap-gene-0.35 augustus_masked-scaffold02895-abinit-gene-0.5 g5450 g31912 g72963 g16982 g4374 g55610 maker-scaffold09075-augustus-gene-0.4 maker-scaffold08336-augustus-gene-0.7 g7894 maker-scaffold06104-snap-gene-0.16 maker-scaffold08924-snap-gene-0.10 maker-scaffold04053-augustus-gene-0.11 g1082 g49543 maker-scaffold08506-snap-gene-0.9 g51284 g23956 snap_masked-scaffold19433-abinit-gene-0.2 maker-scaffold13854-snap-gene-0.5 g3164
maker-scaffold00357-augustus-gene-0.38 g15954 maker-scaffold19679-augustus-gene-0.4 maker-scaffold00655-augustus-gene-0.52 g51342 augustus_masked-scaffold01084-abinit-gene-0.0 g35864 g32367 g12804 g41844 g6520 maker-scaffold02027-augustus-gene-0.36 g44757 g12176 maker-scaffold03218-snap-gene-0.22 augustus_masked-scaffold00948-abinit-gene-0.6 g61465 augustus_masked-scaffold00026-abinit-gene-1.0 augustus_masked-scaffold03405-abinit-gene-0.0 g34250 g14408 maker-scaffold09423-augustus-gene-0.8 snap_masked-scaffold08559-abinit-gene-0.6 g57082 g43484
maker-scaffold16931-augustus-gene-0.3 g34298 g46477 g41429 g10843 g70736 g64180 g44503 g6973 g29186 g62856 g57614 g36010 g3490 maker-scaffold16078-augustus-gene-0.5 g7382 g37816 maker-scaffold10475-augustus-gene-0.3 maker-scaffold01442-augustus-gene-0.24 g52301 g28900 g62389 g34853 g45889 maker-scaffold02002-snap-gene-0.40
maker-scaffold04111-augustus-gene-0.15 g37252 g62705 maker-scaffold02764-augustus-gene-0.15 augustus_masked-scaffold10172-abinit-gene-0.7 augustus_masked-scaffold21107-abinit-gene-0.0 g63886 g11958 g74708 maker-scaffold01497-augustus-gene-0.32 maker-scaffold02481-snap-gene-0.20 g42366 maker-scaffold08194-snap-gene-0.16 snap_masked-scaffold01839-abinit-gene-0.21 g8990 g64232 g68362 maker-scaffold01273-snap-gene-0.35 g15583 g42148 g36480 maker-scaffold01609-snap-gene-0.38 g31753 g6874 g15975
g6266 maker-scaffold14448-augustus-gene-0.10 g63761 maker-scaffold00623-augustus-gene-0.33 g7545 maker-scaffold13966-snap-gene-0.5 augustus_masked-scaffold30221-abinit-gene-0.0 g11458 g53359 snap_masked-scaffold04302-abinit-gene-0.11 g58345 maker-scaffold04597-augustus-gene-0.15 g28411 g16646 augustus_masked-scaffold00195-abinit-gene-0.0 g19931 g44275 g71796 augustus_masked-scaffold08626-abinit-gene-0.2 g16328 augustus_masked-scaffold06915-abinit-gene-0.1 g60591 g43715 maker-scaffold02081-augustus-gene-0.36 maker-scaffold00052-augustus-gene-1.52
augustus_masked-scaffold06931-abinit-gene-0.2 maker-scaffold25771-augustus-gene-0.4 g45451 g41457 maker-scaffold00418-augustus-gene-0.45 maker-scaffold01802-snap-gene-0.32 augustus_masked-scaffold03736-abinit-gene-0.4 g27165 maker-scaffold15956-augustus-gene-0.4 maker-scaffold05112-snap-gene-0.16 augustus_masked-scaffold25940-abinit-gene-0.1 g22891 maker-scaffold05466-snap-gene-0.14 g22458 g72156 augustus_masked-scaffold01880-abinit-gene-0.9 g46610 g61388 g48872 g30325 maker-scaffold00295-augustus-gene-0.27 augustus_masked-scaffold17572-abinit-gene-0.1 g21026 augustus_masked-scaffold00278-abinit-gene-0.10 g37761
g58163 augustus_masked-scaffold11498-abinit-gene-0.2 g37889 maker-scaffold03134-snap-gene-0.14 g42219 g6026 maker-scaffold00902-augustus-gene-0.46 augustus_masked-scaffold03932-abinit-gene-0.7 g38564 g44224 g56535 augustus_masked-scaffold03093-abinit-gene-0.2 g8100 g67638 g59439 maker-scaffold00500-snap-gene-0.36 g5936 maker-scaffold24826-snap-gene-0.4 g60679 g45184 g17199 maker-scaffold03167-augustus-gene-0.16 g1149 augustus_masked-scaffold06217-abinit-gene-0.0 g44998
g10519 g28315 augustus_masked-scaffold00189-abinit-gene-0.17 g78560 g52289 g71600 g42639 maker-scaffold07217-augustus-gene-0.12 maker-scaffold07894-augustus-gene-0.11 maker-scaffold01950-snap-gene-0.33 g19367 g20065 g35558 maker-scaffold02651-snap-gene-0.26 g58023 g7023 g54858 g35187 g61165 g10745 g18125 g280 g53841 g11709 maker-scaffold03012-snap-gene-0.25
g4502 g42257 maker-scaffold10004-snap-gene-0.11 g51950 augustus_masked-scaffold00497-abinit-gene-0.9 g29694 augustus_masked-scaffold07370-abinit-gene-0.2 g25365 g48967 g60897 g52945 maker-scaffold06293-augustus-gene-0.10 maker-scaffold00340-snap-gene-0.44 g38685 g78923 g43474 g21296 g17268 g71469 maker-scaffold07176-augustus-gene-0.14 g70843 g21182 g42953 g63578 maker-scaffold01103-snap-gene-0.31
maker-scaffold07623-snap-gene-0.11 maker-scaffold10020-augustus-gene-0.8 maker-scaffold01532-augustus-gene-0.22 augustus_masked-scaffold05693-abinit-gene-0.3 maker-scaffold01687-augustus-gene-0.19 g33200 g15660 g50006 g56729 augustus_masked-scaffold01329-abinit-gene-0.0 g335 g23841 g47198 snap_masked-scaffold08634-abinit-gene-0.5 g12925 g29693 g57124 g22454 g30695 g39664 g57009 maker-scaffold14877-augustus-gene-0.3 g11682 g43081 maker-scaffold06894-snap-gene-0.17
augustus_masked-scaffold13160-abinit-gene-0.0 g62930 augustus_masked-scaffold07712-abinit-gene-0.1 augustus_masked-scaffold06877-abinit-gene-0.1 g62208 augustus_masked-scaffold09597-abinit-gene-0.0 snap_masked-scaffold00165-abinit-gene-1.17 maker-scaffold00685-snap-gene-0.46 snap_masked-scaffold01935-abinit-gene-0.11 g68093 augustus_masked-scaffold02662-abinit-gene-0.1 g38065 g18895 maker-scaffold00002-snap-gene-2.39 augustus_masked-scaffold00028-abinit-gene-2.5 g6619 g7154 maker-scaffold04633-snap-gene-0.23 g52123 g9137 g30761 g197 g48291 g56964 augustus_masked-scaffold02835-abinit-gene-0.7
g26641 g20571 g8534 maker-scaffold03291-snap-gene-0.20 maker-scaffold10976-snap-gene-0.4 maker-scaffold05263-snap-gene-0.23 maker-scaffold05613-snap-gene-0.8 snap_masked-scaffold00717-abinit-gene-0.30 g57243 g39520 g70353 g39044 snap_masked-scaffold06137-abinit-gene-0.5 g24436 g10435 g21961 g11582 maker-scaffold00671-augustus-gene-0.32 maker-scaffold00753-augustus-gene-0.42 g65850 maker-scaffold00712-snap-gene-0.47 g61584 snap_masked-scaffold02614-abinit-gene-0.13 maker-scaffold08851-snap-gene-0.12 g35137
g49909
